Organism: Homo sapiens
Evidence: text mining, prediction, high-throughput screens or automatic expansion of pathway diagrams; not curated as such by hand

Text-mined or predicted regulation:
MYOD1 (Myoblast determination protein 1) induces transcription of [this gene product] [ExTRI; PMID 23506283]
MYOG (Myogenin) induces transcription of [this gene product] [ExTRI; PMID 23506283]

Intercellular roles and location: extracellular, intracellular, secreted, transmembrane

Target: MUSTN1
Identifier: Q8IVN3
Protein name: Musculoskeletal embryonic nuclear protein 1